MapMan bin: Coenzyme metabolism > pyridoxalphosphate biosynthesis > pyridoxal 5'-phosphate synthase complex > synthase component
Species: Sorghum bicolor
Database: MapMan bin assignment (PLAZA 5.0)
Identifier: 7.7.1.1
Parent bin: Coenzyme metabolism > pyridoxalphosphate biosynthesis > pyridoxal 5'-phosphate synthase complex

Genes assigned to this bin (1):
- LOC8081595 (probable pyridoxal 5'-phosphate synthase subunit PDX1.1)
